Dimethylallyl diphosphate biosynthesis in Bacillus timonensis

Class: Isoprenoid biosynthesis. Proteins placed by automatic annotation (unreviewed entries).

Sub-pathway: dimethylallyl diphosphate from (2E)-4-hydroxy-3-methylbutenyl diphosphate
Step 1 of 1: 4-hydroxy-3-methylbut-2-enyl diphosphate reductase (EC 1.17.7.4). Genes: ispH (E1I69_00895, A0A4S3Q1U1)
  isopentenyl diphosphate + 2 oxidized [2Fe-2S]-[ferredoxin] + H2O = (2E)-4-hydroxy-3-methylbut-2-enyl diphosphate + 2 reduced [2Fe-2S]-[ferredoxin] + 2 H(+) [RHEA:24488]
  dimethylallyl diphosphate + 2 oxidized [2Fe-2S]-[ferredoxin] + H2O = (2E)-4-hydroxy-3-methylbut-2-enyl diphosphate + 2 reduced [2Fe-2S]-[ferredoxin] + 2 H(+) [RHEA:24825]
